Lysine biosynthesis in unclassified Blautia (metagenomic species pangenome msp_1385)
Subsystem of Gut microbiome atlas model msp_1385, a genome-scale metabolic model of unclassified Blautia (metagenomic species pangenome msp_1385). It holds 9 reactions.
The model file names no subsystems; reactions are grouped by the subsystem or pathway that their identifiers have in BiGG, VMH, KEGG or MetaCyc, so a group may be only a fragment of its pathway.

1. N6-Acetyl-LL-2,6-diaminoheptanedioate amidohydrolase, EC 3.5.1.47
   H2O + N-acetyl-LL-2,6-diaminopimelate => Acetate + LL-2,6-Diaminopimelate  (cytosol)

2. LL-2,6-Diaminoheptanedioate 2-epimerase, EC 5.1.1.7
   LL-2,6-Diaminopimelate <=> meso-2,6-Diaminopimelate  (cytosol)

3. meso-2,6-Diaminoheptanedioate carboxy-lyase, EC 4.1.1.20
   H+ + meso-2,6-Diaminopimelate => CO2 + L-Lysine  (cytosol)

4. meso-2,6-diaminoheptanedioate:NADP+ oxidoreductase (deaminating), EC 1.4.1.16
   H2O + NADP + meso-2,6-Diaminopimelate <=> NADPH + NH3 + H+ + L-2-Amino-6-oxopimelate  (cytosol)

5. UDP-N-acetylmuramoyl-L-alanyl-D-glutamate:meso-2,6-, EC 6.3.2.13
   ATP + meso-2,6-Diaminopimelate + UDP-N-acetylmuramoyl-L-alanyl-D-glutamate => ADP + Phosphate + H+ + UDP-N-acetylmuramoyl-L-alanyl-D-gamma-glutamyl-meso-2-6-diaminopimelate  (cytosol)

6. UDP-N-acetylmuramoyl-L-alanyl-D-glutamyl-meso-2,6-, EC 6.3.2.10, 6.3.2.15
   ATP + Ala-Ala + UDP-N-acetylmuramoyl-L-alanyl-D-gamma-glutamyl-meso-2-6-diaminopimelate => ADP + Phosphate + H+ + UDP-N-acetylmuramoyl-L-alanyl-D-glutamyl-6-carboxy-L-lysyl-D-alanyl- D-alanine  (cytosol)

7. 2,3,4,5-Tetrahydrodipicolinate:NADP+ oxidoreductase, EC 1.3.1.26
   NADP + tetrahydrodipicolinate <=> NADPH + H+ + Dihydrodipicolinate  (cytosol)

8. Acetyl-CoA:L-2,3,4,5-tetrahydrodipicolinate N2-acetyltransferase, EC 2.3.1.89
   H2O + Acetyl-CoA + tetrahydrodipicolinate <=> CoA + L-2-Acetamido-6-oxopimelate  (cytosol)

9. Acetyl-L,L-diaminopimelate aminotransferase, EC 2.6.1.-
   2-Oxoglutarate + N-acetyl-LL-2,6-diaminopimelate <=> L-Glutamate + L-2-Acetamido-6-oxopimelate  (cytosol)